EMBL GEMs Asaia astilbis JCM 15831: Amino acids and related molecules
Organism: Asaia astilbis JCM 15831
3 reactions and 4 genes.
The model file names no subsystems; reactions are grouped by the subsystem or pathway that their identifiers have in BiGG, VMH, KEGG or MetaCyc, so a group may be only a fragment of its pathway.

1. Histidinol phosphate transaminase, EC 2.6.1.9
   L-Glutamate + 3-(Imidazol-4-yl)-2-oxopropyl phosphate => 2-Oxoglutarate + H+ + L-Histidinol phosphate  (cytosol)
   Genes: WP_025822245.1 or WP_084490716.1

2. Ornithine carbamoyltransferase, EC 2.1.3.3
   Carbamoyl phosphate + L Ornithine <=> L-Citrulline + H+ + Phosphate  (cytosol)
   Genes: WP_025824166.1

3. Phosphoribosyl AMP cyclohydrolase, EC 3.5.4.19
   H+ + H2O + 1-(5-Phosphoribosyl)-AMP => 1-(5-Phosphoribosyl)-5-[(5-phosphoribosylamino)methylideneamino]imidazole-4-carboxamide  (cytosol)
   Genes: WP_025824075.1

Genes: WP_025822245.1, WP_084490716.1, WP_025824166.1, WP_025824075.1